RNA biosynthesis > RNA polymerase II-dependent transcription > transcription elongation > PAF1C transcription initiation and elongation complex > component VIP3/SKI8
Cucumis sativus, MapMan bin assignment (MapMan store resource 536)

Identifier: 15.3.5.1.6
Parent bin: RNA biosynthesis > RNA polymerase II-dependent transcription > transcription elongation > PAF1C transcription initiation and elongation complex

Genes assigned to this bin (1):
- csav3_1g040710
